Heme biosynthesis in Candidatus Nitrosarchaeum limnium SFB1

Genome GCA_000204585.1 (Nitrososphaerota); 6 of 14 orthologous groups present.

- GlnS, Glutamyl-tRNA synthetase (COG0008; EC 6.1.1.17): Nlim_1155 (EGG41922.1, 569 aa)
- HemA, Glutamyl-tRNA reductase (COG0373; EC 1.2.1.70): Nlim_0060 (EGG43010.1, 421 aa), Nlim_1202 (EGG41969.1, 358 aa)
- HemL, Glutamate-1-semialdehyde aminotransferase (COG0001; EC 5.4.3.8): Nlim_0022 (EGG43067.1, 425 aa), Nlim_0698 (EGG42517.1, 372 aa)
- HemB, Delta-aminolevulinic acid dehydratase (porphobilinogen synthase) (COG0113; EC 4.2.1.24): Nlim_0059 (EGG43009.1, 325 aa)
- HemC, Porphobilinogen deaminase (COG0181; EC 2.5.1.61): Nlim_0023 (EGG43068.1, 308 aa)
- HemD, Uroporphyrinogen-III synthase (COG1587; EC 4.2.1.75): Nlim_0025 (EGG43070.1, 266 aa)
Not found in this genome: HemE (COG0407), HemF (COG0408), HemN (COG0635), FldA (COG0716), HemY (COG1232), HemJ (COG1981), HemH (COG0276), CysG2 (COG1648)
